Propanoate degradation in Planktothrix tepida PCC 9214

Class: Organic acid metabolism. Proteins placed by automatic annotation (unreviewed entries).

Member: aconitate hydratase (EC 4.2.1.3); 2-methylisocitrate dehydratase (EC 4.2.1.99). Genes: acnB (PL9214290989, A0A1J1LGR5)
  citrate = D-threo-isocitrate [RHEA:10336]
  (2S,3R)-3-hydroxybutane-1,2,3-tricarboxylate = 2-methyl-cis-aconitate + H2O [RHEA:17941]
